A KEGG organism pathway
Organism: Methanobrevibacter ruminantium (Prokaryotes > Archaea > Methanobacteriota > Methanobrevibacter)
Projected from a reference pathway through KEGG orthologs, so not all of it need apply to this organism.

Reaction sequence 1:
(1) Pyruvate => (R)-2-Methylmalate. Acetyl-CoA + Pyruvate + H2O <=> (R)-2-Methylmalate + CoA (R07399, EC 2.3.3.21). Catalysed by (R)-citramalate synthase: cimA (mru_1414).
(2) (R)-2-Methylmalate <=> 2-Methylmaleate. (R)-2-Methylmalate <=> 2-Methylmaleate + H2O (R03896, EC 4.2.1.35). Catalysed by 3-isopropylmalate/(R)-2-methylmalate dehydratase large subunit: leuC (mru_0105); 3-isopropylmalate/(R)-2-methylmalate dehydratase small subunit: leuD (mru_0104).
(3) 2-Methylmaleate <=> D-erythro-3-Methylmalate. 2-Methylmaleate + H2O <=> D-erythro-3-Methylmalate (R03898, EC 4.2.1.35). Catalysed by 3-isopropylmalate/(R)-2-methylmalate dehydratase large subunit: leuC; 3-isopropylmalate/(R)-2-methylmalate dehydratase small subunit: leuD.
(4) D-erythro-3-Methylmalate <=> 2-Oxobutanoate. 2-Oxobutanoate + CO2 + NADH + H+ <=> D-erythro-3-Methylmalate + NAD+ (R00994, EC 1.1.1.85). Catalysed by 3-isopropylmalate dehydrogenase: leuB (mru_0103).

Further reactions:
- Pyruvate => (S)-2-Acetolactate. (S)-2-Acetolactate + CO2 <=> 2 Pyruvate (R00226, EC 2.2.1.6). Catalysed by acetolactate synthase I/II/III large subunit: ilvB2 (mru_2112), ilvB1 (mru_0410); acetolactate synthase I/III small subunit: ilvN (mru_2111).
- Itaconate <=> Itaconyl-CoA. ATP + Itaconate + CoA <=> ADP + Orthophosphate + Itaconyl-CoA (R02404, EC 6.2.1.5). Catalysed by succinyl-CoA synthetase alpha subunit: sucD (mru_1091); succinyl-CoA synthetase beta subunit: sucC (mru_1824).

This pathway is C5-Branched dibasic acid metabolism - Methanobrevibacter ruminantium.
KEGG pathway mru00660
Class: Metabolism > Carbohydrate metabolism

Modules complete in this genome:
- Isoleucine biosynthesis, pyruvate => 2-oxobutanoate (M00535)
